MapMan bin: Carbohydrate metabolism > fermentation
Species: Zoysia japonica ssp. nagirizaki
Database: MapMan bin assignment (PLAZA 5.0)
Identifier: 3.11
Parent bin: Carbohydrate metabolism
Child terms with annotated genes: Carbohydrate metabolism > fermentation > acetic acid biosynthesis (3); Carbohydrate metabolism > fermentation > lactic acid fermentation (2)

Carbohydrate metabolism > fermentation > acetic acid biosynthesis (3):
Zjn_sc00007.1.g05950.1.sm.mkhc, Zjn_sc00180.1.g00150.1.sm.mkhc, Zjn_sc00024.1.g00160.1.sm.mkhc

Carbohydrate metabolism > fermentation > lactic acid fermentation (2):
Zjn_sc00155.1.g00330.1.am.mkhc, Zjn_sc00155.1.g00340.1.am.mk
